MapMan bin: Redox homeostasis > ascorbate-based redox regulation > ascorbate metabolism
Species: Arabidopsis thaliana
Database: MapMan bin assignment (MapMan store resource 532)
Identifier: 10.5.8
Parent bin: Redox homeostasis > ascorbate-based redox regulation
Child terms with annotated genes: Redox homeostasis > ascorbate-based redox regulation > ascorbate metabolism > L-galactose biosynthesis pathway (12); Redox homeostasis > ascorbate-based redox regulation > ascorbate metabolism > L-gulose and D-gluconorate biosynthesis pathways (7); Redox homeostasis > ascorbate-based redox regulation > ascorbate metabolism > ascorbate transporter (2); Redox homeostasis > ascorbate-based redox regulation > ascorbate metabolism > apoplastic ascorbate oxidase (AAO) (3)

Redox homeostasis > ascorbate-based redox regulation > ascorbate metabolism > L-galactose biosynthesis pathway (12):
AT3G55590, AT4G30570, AT4G33670, CYT1, DIN9, GLDH, GME, MEE31, PMM, VTC2, VTC4, VTC5

Redox homeostasis > ascorbate-based redox regulation > ascorbate metabolism > L-gulose and D-gluconorate biosynthesis pathways (7):
GulLO6, GulLO1, GulLO2, GulLO3, GulLO7, GulLO5, GulLO4

Redox homeostasis > ascorbate-based redox regulation > ascorbate metabolism > ascorbate transporter (2):
PHT4;1, ANTR2

Redox homeostasis > ascorbate-based redox regulation > ascorbate metabolism > apoplastic ascorbate oxidase (AAO) (3):
- AT4G39830 (Cupredoxin superfamily protein)
- AT5G21100 (Plant L-ascorbate oxidase)
- AT5G21105 (Plant L-ascorbate oxidase)
